AMP biosynthesis via salvage pathway in Aureobasidium pullulans EXF-150

Class: Purine metabolism. Proteins placed by automatic annotation (unreviewed entries).

Sub-pathway: AMP from adenine
Step 1 of 1: adenine phosphoribosyltransferase (EC 2.4.2.7). Genes: M438DRAFT_311477 (A0A074Y3N6)
  AMP + diphosphate = 5-phospho-alpha-D-ribose 1-diphosphate + adenine [RHEA:16609]

Sub-pathway: AMP from adenosine
Step 1 of 1: adenosine kinase (EC 2.7.1.20). Genes: M438DRAFT_370227 (A0A074XUU8), M438DRAFT_302475 (A0A074Y3W0)
  adenosine + ATP = AMP + ADP + H(+) [RHEA:20824]
